Chitobiose Degradation (PW489143)

Organism: Parabacteroides goldsteinii dnLKV18
Category: Metabolic
Propagated by homology from PW002042

Summary
Diacetylchitobiose (also known as N,N'-diacetylchitobiose and chitobiose) is a sole source of carbon for E.coli. PTS system mannitol-specific EIICBA component facilitates the imports of diacetylchitobiose as well as the phosphorylation to diacetylchitobiose 6'-phosphate. Later on, diacetylchitobiose 6'-phosphate is hydrolyzed to N-monoacetylchitobiose 6'-phosphate, which also produce acetic acid. N-monoacetylchitobiose 6'-phosphate undergoes further hydrolyzation to form N-Acetyl-D-Glucosamine 6-Phosphate and glucosamine by monoacetylchitobiose-6-phosphate hydrolase.

Proteins
Histidine kinase; Alpha-N-acetylglucosaminidase

Genes in the diagram
C803_01853, C803_04022, C803_00327, C803_02126

Compounds and other labels in the diagram
Acetic acid; Diacetylchitobiose; Diacetylchitobiose-6-phosphate; Glucosamine; N'-monoacetylchitobiose-6'-phosphate; N-Acetyl-D-Glucosamine 6-Phosphate; Protein; Water